Trehalose biosynthesis in Trabulsiella guamensis ATCC 49490

Class: Glycan biosynthesis. Proteins placed by automatic annotation (unreviewed entries).

Member: alpha,alpha-trehalose-phosphate synthase (UDP-forming) (EC 2.4.1.15). Genes: otsA (GTGU_00113, A0A085ASG1)
  D-glucose 6-phosphate + UDP-alpha-D-glucose = alpha,alpha-trehalose 6-phosphate + UDP + H(+) [RHEA:18889]
Member: trehalose-phosphatase (EC 3.1.3.12). Genes: otsB (GTGU_00112, A0A085ASG0)
  alpha,alpha-trehalose 6-phosphate + H2O = alpha,alpha-trehalose + phosphate [RHEA:23420]
